Organism: Zea mays CML277
Source: MaizeGDB_E2P2_CML277 E2P2 pathway table (computationally predicted pathway/genome database)

Steps:
1. a 3-oxotetradecanoyl-[acp] + H2O => 3-oxo-myristate + a soluble [acyl-carrier protein] + H+ (EC 3.1.2.-)
   no enzyme is linked to this step in the database
2. 3-oxo-myristate + H+ => 2-tridecanone + CO2 (EC 4.1.1.56)
   enzyme: 3-oxolaurate decarboxylase, encoded by Zm00024ab144740
3. a 3-oxohexadecanoyl-[acp] + H2O => 3-oxo-palmitate + a soluble [acyl-carrier protein] + H+ (EC 3.1.2.-)
   no enzyme is linked to this step in the database
4. 3-oxo-palmitate + H+ => 2-pentadecanone + CO2 (EC 4.1.1.56)
   no enzyme is linked to this step in the database
5. a 3-oxododecanoyl-[acp] + H2O => 3-oxo-dodecanoate + a soluble [acyl-carrier protein] + H+ (EC 3.1.2.-)
   no enzyme is linked to this step in the database
6. 3-oxo-dodecanoate + H+ => CO2 + 2-undecanone (EC 4.1.1.56)
   no enzyme is linked to this step in the database

Genes (1): Zm00024ab144740

This is the pathway 2-methylketone biosynthesis

Identifier: PWY-6585
Synonyms: methyl ketone biosynthesis
Pathway class: Metabolic Clusters; Plant Hormone Biosynthesis; Toxin Biosynthesis
Expected taxonomic range: Solanum
Expected taxonomic range: Solanum
References: PMID 20605911, 19801397, 15772286, 10737735

Summary (from the reference record of this pathway):
Plants have complex adaptations systems to cope with the environment and with respect to attacks by insects, they sometimes produce toxins that can repel or damage the insect organs on contact or after ingestion. Specialized plant morphological structures are sometimes the source where these toxins are produced and localized. Methylketones are one such group of insect repelling compounds produced in plants, they are often found located in trichomes [PMID 19801397]. The presence of methylketones (C7- C15) provides plants with protection against pests, the biochemical pathways underlying the production of these useful toxins have been studied in tomato plants [PMID 15772286]. Lycopersicon hirsutum glabratum accumulates methyl ketones in its glandular trichomes, these toxins cause mortality to insect pests such as the spider mites. Methyl ketones (MK) are found in differential amounts in wild and cultivated tomato species and therefore the subject of breeding experiments to isolate the respective genes and improve the defense mechanism in the cultivated varieties. Genetic engineering of these genes helps in preventing loss due to insect attacks on the cultivated crop varieties [PMID 10737735]. Towards this, interspecific populations derived from crosses of wild and cultivated tomato species were used and experiments were carried out to analyze the morphological basis for accumulation of MK's in certain types of trichomes as well as to study the chemical composition of the methylketones. The wild species had larger numbers of Type IV glandular trichomes on the leaf surfaces into which the methylketones accumulated. The cultivated species had fewer such trichomes and almost no accumulation of MK's of chain length C7 -C15 occurred. Some of the enzymes responsible for methylketone biosynthesis have been isolated and characterized molecularly. Genetic studies on two of the key enzymes (MKS1 and MKS2) have shown that MKS2 contributes to increased accumulation of methyketones and this is due to MKS2's epistatic relationship to MKS1 [PMID 19801397].
